Organism: Paraprevotella xylaniphila YIT 11841. Proteins placed by automatic annotation (unreviewed entries).

Sub-pathway: IMP from hypoxanthine
Step 1 of 1: hypoxanthine phosphoribosyltransferase (EC 2.4.2.8). Genes: HMPREF9442_03401 (F3QYV6)
  GMP + diphosphate = guanine + 5-phospho-alpha-D-ribose 1-diphosphate [RHEA:25424]
  IMP + diphosphate = hypoxanthine + 5-phospho-alpha-D-ribose 1-diphosphate [RHEA:17973]

Pathway: IMP biosynthesis via salvage pathway (purine metabolism) in Paraprevotella xylaniphila YIT 11841.
